One subsystem of Lactobacillus silagincola strain IWT5 (Tjmoutinho/Lactobacillus), a genome-scale metabolic model of Secundilactobacillus silagincola: 8 reactions and 7 genes.
The model file names no subsystems; reactions are grouped by the subsystem or pathway that their identifiers have in BiGG, VMH, KEGG or MetaCyc, so a group may be only a fragment of its pathway.

1. sn-Glycero-3-phosphocholine glycerophosphohydrolase, EC 3.1.4.2, 3.1.4.46
   H2O + Glycerophosphocholine → H+ + Glycerol-3-phosphate + Choline  (cytosol)
   Genes: 1714681_._3_._peg_._1369

2. sn-Glycerol-3-phosphate:NADP+ 2-oxidoreductase, EC 1.1.1.94
   NADP + Glycerol-3-phosphate ⇌ NADPH + H+ + Glycerone-phosphate  (cytosol)
   Genes: 1714681_._3_._peg_._1846 or 1714681_._3_._peg_._1846

3. sn-Glycerol-3-phosphate:NAD+ 2-oxidoreductase, EC 1.1.1.8, 1.1.1.94
   NAD + Glycerol-3-phosphate ⇌ NADH + H+ + Glycerone-phosphate  (cytosol)
   Genes: 1714681_._3_._peg_._1846 or 1714681_._3_._peg_._1846

4. sn-Glycero-3-phosphoethanolamine glycerophosphohydrolase, EC 3.1.4.2, 3.1.4.46
   H2O + Glycerophosphoethanolamine ⇌ H+ + Glycerol-3-phosphate + Aminoethanol  (cytosol)
   Genes: 1714681_._3_._peg_._1369

5. CTP:sn-glycerol-3-phosphate cytidylyltransferase, EC 2.7.7.39
   CTP + Glycerol-3-phosphate ⇌ PPi + CDPglycerol  (cytosol)
   Genes: 1714681_._3_._peg_._1933

6. ethanolamine ammonia-lyase (acetaldehyde-forming), EC 4.3.1.7
   Aminoethanol ⇌ NH3 + Acetaldehyde  (cytosol)
   Genes: 1714681_._3_._peg_._1352 or 1714681_._3_._peg_._1353

7. ATP:choline phosphotransferase, EC 2.7.1.32
   ATP + Choline ⇌ ADP + H+ + Phosphocholine  (cytosol)
   Genes: 1714681_._3_._peg_._1011

8. CTP:ethanolamine-phosphate cytidylyltransferase, EC 2.7.7.14
   CTP + Phosphoethanolamine ⇌ PPi + CDPethanolamine  (cytosol)
   Genes: 1714681_._3_._peg_._888

Subsystem: Glycerophospholipid metabolism